L-valine degradation in Haemonchus contortus

Class: Amino-acid degradation. Proteins placed by automatic annotation (unreviewed entries).

Member: 3-hydroxyisobutyrate dehydrogenase (EC 1.1.1.31). Genes: A0A7I5E917
  3-hydroxy-2-methylpropanoate + NAD(+) = 2-methyl-3-oxopropanoate + NADH + H(+) [RHEA:17681]
Member: 3-hydroxyisobutyryl-CoA hydrolase (EC 3.1.2.4). Genes: A0A7I4YFQ8
  3-hydroxy-2-methylpropanoyl-CoA + H2O = 3-hydroxy-2-methylpropanoate + CoA + H(+) [RHEA:20888]
